# Aminobenzoate degradation - Tissierella sp. MB52-C2
KEGG pathway tiz00627
Organism: Tissierella sp. MB52-C2 (Prokaryotes > Bacteria > other Bacillota > Tissierella)
Derived from the reference map by orthology, which does not show that the pathway is active here.
Class: Metabolism > Xenobiotics biodegradation and metabolism

Reactions:
* Phenol => 4-Hydroxybenzoate. 4-Hydroxybenzoate <=> Phenol + CO2 (R01238, EC 4.1.1.61). Catalysed by flavin prenyltransferase: RBU61_01370.
* 3-Hydroxy-5-oxohexanoate => 3-Hydroxy-5-oxohexanoyl-CoA. 3-Hydroxy-5-oxohexanoate + Acetyl-CoA <=> 3-Hydroxy-5-oxohexanoyl-CoA + Acetate (R07832, EC 2.8.3.8). Catalysed by acetate CoA/acetoacetate CoA-transferase alpha subunit: atoD (RBU61_15120); acetate CoA/acetoacetate CoA-transferase beta subunit: RBU61_15115.
